A KEGG organism pathway
Organism: Cucumis sativus (cucumber) (Eukaryotes > Plants > Eudicots > Cucumber family)
The steps and any description are KEGG's general ones. This genome's genes are matched to them by orthology.

Reactions
* trans,trans-Farnesyl diphosphate => Presqualene diphosphate. 2 trans,trans-Farnesyl diphosphate <=> Diphosphate + Presqualene diphosphate (R00702, EC 2.5.1.21). Catalysed by farnesyl-diphosphate farnesyltransferase: 101205767.
* Presqualene diphosphate => Squalene. Presqualene diphosphate + NADPH + H+ <=> Diphosphate + Squalene + NADP+ (R02872, EC 2.5.1.21). Catalysed by farnesyl-diphosphate farnesyltransferase: 101205767.
* Squalene => (S)-2,3-Epoxysqualene. Squalene + Oxygen + [Reduced NADPH---hemoprotein reductase] <=> (S)-2,3-Epoxysqualene + [Oxidized NADPH---hemoprotein reductase] + H2O (R02874, EC 1.14.14.17). Catalysed by squalene monooxygenase: 101204949, 101210582, 101213038.
* (S)-2,3-Epoxysqualene <=> beta-Amyrin (R06469, EC 5.4.99.39). Catalysed by beta-amyrin synthase: 101216643, 101216873, 101217112.
* (S)-2,3-Epoxysqualene <=> Cucurbitadienol (R09688, EC 5.4.99.33). Catalysed by cucurbitadienol synthase: 101204533.
* (S)-2,3-Epoxysqualene <=> Isomultiflorenol (R09711, EC 5.4.99.36). Catalysed by isomultiflorenol synthase: 101216883.
* trans,trans-Farnesyl diphosphate => (-)-Germacrene D. trans,trans-Farnesyl diphosphate <=> (-)-Germacrene D + Diphosphate (R07648, EC 4.2.3.75). Catalysed by (-)-germacrene D synthase: 101202882, 101203434, 101207046, 101207286, 101209789, 101210313, 101211452, 101211540, 101211697, 101219443.
* trans,trans-Farnesyl diphosphate => Nerolidol. trans,trans-Farnesyl diphosphate + H2O <=> Nerolidol + Diphosphate (R08374, EC 4.2.3.48). Catalysed by (3S,6E)-nerolidol synthase: 101204552, 101204794, 101215070.
* (2E,6E)-Farnesol => 2-trans,6-trans-Farnesal. (2E,6E)-Farnesol + NAD+ <=> 2-trans,6-trans-Farnesal + NADH + H+ (R10412, EC 1.1.1.354). Catalysed by NAD+-dependent farnesol dehydrogenase: 101223178.

This pathway is Sesquiterpenoid and triterpenoid biosynthesis - Cucumis sativus (cucumber).
KEGG pathway csv00909
Class: Metabolism > Metabolism of terpenoids and polyketides
